# Protein export - Tepidanaerobacter acetatoxydans Re1
KEGG pathway tep03060
Organism: Tepidanaerobacter acetatoxydans Re1 (Prokaryotes > Bacteria > Clostridia > Tepidanaerobacter)
The steps and any description are KEGG's general ones. This genome's genes are matched to them by orthology.
Only part of this genome's gene assignments is listed here.
Class: Genetic Information Processing > Folding, sorting and degradation

## Genes
- ffs (TepRe1_R0053): signal recognition particle 4.5S RNA [K01983]
- TepRe1_2162: preprotein translocase, SecE subunit [K03073]
